Organism: Saccharum spontaneum
Source: WildsugarcaneCyc enzyme list, placed on PMN pathways by enzyme name (computationally predicted pathway/genome database)

Reactions in order:
1. 4-coumarate + coenzyme A + ATP => (E)-4-coumaroyl-CoA + AMP + diphosphate (EC 6.2.1.12)
   enzyme: 4-coumarate--CoA ligase, encoded by SSPON.04G0017080-3C, SSPON.04G0023370-2P, SSPON.04G0023370-3D, SSPON.01G0003030-4D, SSPON.01G0003040-3D, SSPON.01G0034480-3D, SSPON.04G0017080-4D, SSPON.01G0003030-2B, SSPON.01G0034480-1B, SSPON.01G0034530-1B, SSPON.02G0025840-1A, SSPON.02G0025840-1T, SSPON.01G0003030-3C, SSPON.01G0003040-2C, SSPON.01G0034480-1P, SSPON.01G0034480-2C, SSPON.06G0005400-1A, SSPON.06G0008380-1A, SSPON.02G0025840-2B, SSPON.02G0043310-1B, SSPON.04G0017080-1P, SSPON.06G0005400-2B, SSPON.06G0008380-2B, SSPON.04G0017080-2P, SSPON.06G0005400-3C, SSPON.06G0008380-3C, SSPON.04G0017080-3P, SSPON.01G0003030-1A, SSPON.06G0005400-4D, SSPON.06G0008380-4D, SSPON.04G0017080-4P, SSPON.01G0006390-1A, SSPON.01G0006400-1A, SSPON.01G0003040-1P, SSPON.04G0017080-1A, SSPON.04G0023370-1B, SSPON.04G0017080-2B, SSPON.04G0023370-1P, SSPON.04G0023370-2C, SSPON.02G0043320-3D
2. (E)-4-coumaroyl-CoA + 2-oxoglutarate + dioxygen => 2,4-dihydroxycinnamoyl-CoA + succinate + CO2 (EC 1.14.11)
   no enzyme is linked to this step in the database
3. 2,4-dihydroxycinnamoyl-CoA => umbelliferone + coenzyme A (spontaneous)

Genes (40): SSPON.04G0017080-3C, SSPON.04G0023370-2P, SSPON.04G0023370-3D, SSPON.01G0003030-4D, SSPON.01G0003040-3D, SSPON.01G0034480-3D, SSPON.04G0017080-4D, SSPON.01G0003030-2B, SSPON.01G0034480-1B, SSPON.01G0034530-1B, SSPON.02G0025840-1A, SSPON.02G0025840-1T, SSPON.01G0003030-3C, SSPON.01G0003040-2C, SSPON.01G0034480-1P, SSPON.01G0034480-2C, SSPON.06G0005400-1A, SSPON.06G0008380-1A, SSPON.02G0025840-2B, SSPON.02G0043310-1B, SSPON.04G0017080-1P, SSPON.06G0005400-2B, SSPON.06G0008380-2B, SSPON.04G0017080-2P, SSPON.06G0005400-3C, SSPON.06G0008380-3C, SSPON.04G0017080-3P, SSPON.01G0003030-1A, SSPON.06G0005400-4D, SSPON.06G0008380-4D, SSPON.04G0017080-4P, SSPON.01G0006390-1A, SSPON.01G0006400-1A, SSPON.01G0003040-1P, SSPON.04G0017080-1A, SSPON.04G0023370-1B, SSPON.04G0017080-2B, SSPON.04G0023370-1P, SSPON.04G0023370-2C, SSPON.02G0043320-3D

Pathway name: umbelliferone biosynthesis

Identifier: PWY-6982
Pathway class: Coumarins Biosynthesis
Linked pathways: 4-coumarate -> phenylpropanoid biosynthesis, initial reactions
Evidence in the reference record: computational

Summary (from the reference record of this pathway):
Umbelliferone is a coumarin found in all higher plants and an important intermediate in the synthesis of more complex derivatives, such as poly-hydroxylated/methoxylated/prenylated coumarins, furanocoumarins and pyranocoumarins. Early tracer experiments performed with Anthoxanthum nitens (vanilla grass) and Melilotus officinalis [PMID 13805037] and with Lavandula angustifolia (lavender) [PMID 13873722] showed that cinnamate is incorporated into coumarin and 7-hydroxycoumarins and that para-hydroxylation was a prerequisite for ortho-hydroxylation. These observations lead to proposing that umbelliferone is formed after the ortho-hydroxylation of 4-coumarate that leads to synthesis of 2,4-dihydroxycinnamate, and that the latter is subsequently transformed into umbelliferone by the spontaneous closure of the lactone ring, which occurs under acidic or neutral conditions (reviewed in ). 4-coumaroyl 2'-hydroxylase, a 2-oxoglutarate-dependent dioxygenase enzyme that catalyzes this hydroxylation, was identified much later from the common rue, Ruta graveolens [PMID 22168819]. The purified enzyme could not accept 4-coumarate, but catalyzed the hydroxylation of the activated form 4-coumaroyl-CoA, producing 2,4-dihydroxycinnamate which undergoes spontaneous lactonization to form umbelliferone. The same enzyme can also hydroxylate 6'-hydroxyferuloyl-CoA, forming 6'-hydroxyferuloyl-CoA that lactonizes spontaneously to form scopoletin [PMID 22168819] (see scopoletin biosynthesis). and
